phaeogem Chrysoparadoxa australica, a genome-scale metabolic model of Chrysoparadoxa australica: subsystems with one or two reactions (part 5 of 15)

1. L-Aspartate-4-semialdehyde:NADP+ oxidoreductase (phosphorylating)
   L-aspartate 4-semialdehyde + phosphate + NADP+ <=> L-aspartyl-4-phosphate + NADPH + H+  (cytosol)
   Genes: (C_australica_Contig_10370_1_1) or (C_australica_Contig_2970_1_1) or (C_australica_Contig_31_13_5)
2. ATP:L-aspartate 4-phosphotransferase
   L-aspartate + ATP => L-aspartyl-4-phosphate + ADP  (cytosol)
   Genes: (C_australica_Contig_1418_1_1) or (C_australica_Contig_1270_2_2) or (C_australica_Contig_21596_1_1) or (C_australica_Contig_1794_1_2) or (C_australica_Contig_8178_1_1)
Subsystem: grixazone biosynthesis

1. L-Aspartate 1-carboxy-lyase
   H+ + L-aspartate => β-alanine + CO2  (cytosol)
   Genes: C_australica_Contig_16657_1_1
Subsystem: beta-alanine biosynthesis III

1. ATP:citrate oxaloacetate-lyase ((pro-3S)-CH2COO- ->acetyl-CoA)
   citrate + CoA + ATP => oxaloacetate + acetyl-CoA + phosphate + ADP  (cytosol)
   Genes: C_australica_Contig_4_29_1
Subsystem: acetyl-CoA biosynthesis III (from citrate)

1. ATP synthase (four protons for one ATP)
   ATP [cytosol] + H2O [cytosol] + 3 H+ [cytosol] <=> ADP [cytosol] + phosphate [cytosol] + 4 H+ [extracellular]
   Genes: (C_australica_Contig_6838_2_1 and C_australica_Contig_1716_4_4) or (C_australica_Contig_60_17_1) or (C_australica_Contig_2108_1_1) or (C_australica_Contig_835_9_1) or (C_australica_Contig_19493_1_1) or (C_australica_Contig_605_6_3) or (C_australica_Contig_72_9_1) or (C_australica_Contig_1356_1_1) or (C_australica_Contig_612_2_1) or (C_australica_Contig_591_7_1) or (C_australica_Contig_531_10_1) or (C_australica_Contig_106_9_1) or (C_australica_Contig_106_35_1) or (C_australica_Contig_480_9_2) or (C_australica_Contig_106_36_1) or (C_australica_Contig_531_19_1 and C_australica_Contig_18480_1_1) or (C_australica_Contig_4230_1_1) or (C_australica_Contig_619_7_1) or (C_australica_Contig_1854_4_3) or (C_australica_Contig_418_13_1) or (C_australica_Contig_12472_1_1) or (C_australica_Contig_1716_4_4) or (C_australica_Contig_106_9_1 and C_australica_Contig_3249_2_1) or (C_australica_Contig_14118_1_1) or (C_australica_Contig_3249_2_1) or (C_australica_Contig_7139_1_1) or (C_australica_Contig_106_9_1 and C_australica_Contig_3249_2_1 and C_australica_Contig_60_17_1) or (C_australica_Contig_2578_1_1) or (C_australica_Contig_13027_1_1) or (C_australica_Contig_20730_1_1) or (C_australica_Contig_12961_1_1)
Subsystem: ATP biosynthesis

1. Choline dehydrogenase
   choline + an oxidized electron carrier <=> betaine aldehyde + a reduced two electron carrier  (cytosol)
   Genes: (C_australica_Contig_737_3_2) or (C_australica_Contig_505_5_16) or (C_australica_Contig_15363_1_1 and C_australica_Contig_8135_1_1) or (C_australica_Contig_6592_1_1) or (C_australica_Contig_122_20_1) or (C_australica_Contig_408_18_1) or (C_australica_Contig_3747_1_1) or (C_australica_Contig_8553_1_1) or (C_australica_Contig_2119_3_1) or (C_australica_Contig_11985_1_1)
2. p-cumic alcohol:NAD+ oxidoreductase
   betaine aldehyde + NAD+ + H2O <=> 2 H+ + glycine betaine + NADH  (cytosol)
   Genes: (C_australica_Contig_749_5_3) or (C_australica_Contig_505_5_16) or (C_australica_Contig_1333_4_1)
Subsystem: glycine betaine biosynthesis I (Gram-negative bacteria)

1. p-cumic alcohol:NAD+ oxidoreductase
   betaine aldehyde + NAD+ + H2O <=> 2 H+ + glycine betaine + NADH  (cytosol)
   Genes: (C_australica_Contig_749_5_3) or (C_australica_Contig_505_5_16) or (C_australica_Contig_1333_4_1)
Subsystem: glycine betaine biosynthesis II (Gram-positive bacteria)

1. RXN-6268
   betaine aldehyde hydrate <=> betaine aldehyde + H2O  (cytosol)
2. p-cumic alcohol:NAD+ oxidoreductase
   betaine aldehyde + NAD+ + H2O <=> 2 H+ + glycine betaine + NADH  (cytosol)
   Genes: (C_australica_Contig_749_5_3) or (C_australica_Contig_505_5_16) or (C_australica_Contig_1333_4_1)
Subsystem: choline degradation IV

1. Choline dehydrogenase
   choline + an oxidized electron carrier <=> betaine aldehyde + a reduced two electron carrier  (cytosol)
   Genes: (C_australica_Contig_737_3_2) or (C_australica_Contig_505_5_16) or (C_australica_Contig_15363_1_1 and C_australica_Contig_8135_1_1) or (C_australica_Contig_6592_1_1) or (C_australica_Contig_122_20_1) or (C_australica_Contig_408_18_1) or (C_australica_Contig_3747_1_1) or (C_australica_Contig_8553_1_1) or (C_australica_Contig_2119_3_1) or (C_australica_Contig_11985_1_1)
2. p-cumic alcohol:NAD+ oxidoreductase
   betaine aldehyde + NAD+ + H2O <=> 2 H+ + glycine betaine + NADH  (cytosol)
   Genes: (C_australica_Contig_749_5_3) or (C_australica_Contig_505_5_16) or (C_australica_Contig_1333_4_1)
Subsystem: choline degradation I

1. Benzoate:CoA ligase (AMP-forming)
   benzoate + CoA + ATP => benzoyl-CoA + diphosphate + AMP  (cytosol)
   Genes: C_australica_Contig_21416_1_1
Subsystem: benzoate degradation II (aerobic and anaerobic)

1. Benzoate:CoA ligase (AMP-forming)
   benzoate + CoA + ATP => benzoyl-CoA + diphosphate + AMP  (cytosol)
   Genes: C_australica_Contig_21416_1_1
2. benzoyl-CoA:benzyl alcohol O-benzoyltransferase
   benzoyl-CoA + benzyl alcohol => benzylbenzoate + CoA  (cytosol)
   Genes: C_australica_Contig_682_4_2
Subsystem: salicortin biosynthesis

1. Benzoate:CoA ligase (AMP-forming)
   benzoate + CoA + ATP => benzoyl-CoA + diphosphate + AMP  (cytosol)
   Genes: C_australica_Contig_21416_1_1
2. benzoyl-CoA:benzyl alcohol O-benzoyltransferase
   benzoyl-CoA + benzyl alcohol => benzylbenzoate + CoA  (cytosol)
   Genes: C_australica_Contig_682_4_2
Subsystem: benzoate biosynthesis I (CoA-dependent, beta-oxidative)

1. Benzoate:CoA ligase (AMP-forming)
   benzoate + CoA + ATP => benzoyl-CoA + diphosphate + AMP  (cytosol)
   Genes: C_australica_Contig_21416_1_1
Subsystem: tetrahydroxyxanthone biosynthesis (from benzoate)

1. Benzoate:CoA ligase (AMP-forming)
   benzoate + CoA + ATP => benzoyl-CoA + diphosphate + AMP  (cytosol)
   Genes: C_australica_Contig_21416_1_1
Subsystem: anaerobic aromatic compound degradation (Thauera aromatica)

1. benzoylformate carboxy-lyase
   phenylglyoxylate + H+ => CO2 + benzaldehyde  (cytosol)
   Genes: C_australica_Contig_9285_1_1
Subsystem: D-phenylglycine degradation

1. (S)-2-hydroxy-2-phenylacetate:acceptor 2-oxidoreductase
   (S)-mandelate + an oxidized electron carrier => phenylglyoxylate + a reduced two electron carrier  (cytosol)
   Genes: (C_australica_Contig_3049_1_1) or (C_australica_Contig_13131_1_1)
2. benzoylformate carboxy-lyase
   phenylglyoxylate + H+ => CO2 + benzaldehyde  (cytosol)
   Genes: C_australica_Contig_9285_1_1
Subsystem: mandelate degradation I

1. 5,6-Dihydrouracil amidohydrolase
   5,6-dihydrouracil + H2O <=> H+ + 3-ureidopropanoate  (cytosol)
   Genes: (C_australica_Contig_9152_1_1 and C_australica_Contig_4987_1_1) or (C_australica_Contig_1072_2_1)
2. N-Carbamoyl-beta-alanine amidohydrolase
   3-ureidopropanoate + H2O + 2 H+ => β-alanine + ammonium + CO2  (cytosol)
   Genes: (C_australica_Contig_5659_1_1) or (C_australica_Contig_13869_1_1) or (C_australica_Contig_19867_1_1)
Subsystem: uracil degradation I (reductive)

1. L-Isoleucine:2-oxoglutarate aminotransferase
   L-isoleucine + 2-oxoglutarate <=> L-glutamate + (3S)-3-methyl-2-oxopentanoate  (cytosol)
   Genes: (C_australica_Contig_53_15_1) or (C_australica_Contig_410_7_6) or (C_australica_Contig_16234_1_1) or (C_australica_Contig_15108_2_1 and C_australica_Contig_13458_1_1 and C_australica_Contig_21665_1_1 and C_australica_Contig_3811_2_1 and C_australica_Contig_16234_1_1 and C_australica_Contig_15472_1_1) or (C_australica_Contig_4887_1_1) or (C_australica_Contig_3811_2_1) or (C_australica_Contig_15108_2_1) or (C_australica_Contig_4861_1_1) or (C_australica_Contig_13458_1_1)
Subsystem: PWY-8184

1. L-Isoleucine:2-oxoglutarate aminotransferase
   L-isoleucine + 2-oxoglutarate <=> L-glutamate + (3S)-3-methyl-2-oxopentanoate  (cytosol)
   Genes: (C_australica_Contig_53_15_1) or (C_australica_Contig_410_7_6) or (C_australica_Contig_16234_1_1) or (C_australica_Contig_15108_2_1 and C_australica_Contig_13458_1_1 and C_australica_Contig_21665_1_1 and C_australica_Contig_3811_2_1 and C_australica_Contig_16234_1_1 and C_australica_Contig_15472_1_1) or (C_australica_Contig_4887_1_1) or (C_australica_Contig_3811_2_1) or (C_australica_Contig_15108_2_1) or (C_australica_Contig_4861_1_1) or (C_australica_Contig_13458_1_1)
2. RXN-18448
   ATP + 2-methylbutanoate + CoA => diphosphate + AMP + (2S)-2-methylbutanoyl-CoA  (cytosol)
   Genes: (C_australica_Contig_6_5_2) or (C_australica_Contig_18457_1_1) or (C_australica_Contig_21416_1_1) or (C_australica_Contig_17010_1_1) or (C_australica_Contig_5035_2_1) or (C_australica_Contig_15309_1_1)
Subsystem: L-isoleucine biosynthesis V

1. L-Isoleucine:2-oxoglutarate aminotransferase
   L-isoleucine + 2-oxoglutarate <=> L-glutamate + (3S)-3-methyl-2-oxopentanoate  (cytosol)
   Genes: (C_australica_Contig_53_15_1) or (C_australica_Contig_410_7_6) or (C_australica_Contig_16234_1_1) or (C_australica_Contig_15108_2_1 and C_australica_Contig_13458_1_1 and C_australica_Contig_21665_1_1 and C_australica_Contig_3811_2_1 and C_australica_Contig_16234_1_1 and C_australica_Contig_15472_1_1) or (C_australica_Contig_4887_1_1) or (C_australica_Contig_3811_2_1) or (C_australica_Contig_15108_2_1) or (C_australica_Contig_4861_1_1) or (C_australica_Contig_13458_1_1)
Subsystem: L-isoleucine degradation II

1. L-Isoleucine:2-oxoglutarate aminotransferase
   L-isoleucine + 2-oxoglutarate <=> L-glutamate + (3S)-3-methyl-2-oxopentanoate  (cytosol)
   Genes: (C_australica_Contig_53_15_1) or (C_australica_Contig_410_7_6) or (C_australica_Contig_16234_1_1) or (C_australica_Contig_15108_2_1 and C_australica_Contig_13458_1_1 and C_australica_Contig_21665_1_1 and C_australica_Contig_3811_2_1 and C_australica_Contig_16234_1_1 and C_australica_Contig_15472_1_1) or (C_australica_Contig_4887_1_1) or (C_australica_Contig_3811_2_1) or (C_australica_Contig_15108_2_1) or (C_australica_Contig_4861_1_1) or (C_australica_Contig_13458_1_1)
Subsystem: anteiso-branched-chain fatty acid biosynthesis

1. L-Leucine:2-oxoglutarate aminotransferase
   L-leucine + 2-oxoglutarate <=> L-glutamate + 4-methyl-2-oxopentanoate  (cytosol)
   Genes: (C_australica_Contig_53_15_1) or (C_australica_Contig_410_7_6) or (C_australica_Contig_16234_1_1) or (C_australica_Contig_15108_2_1 and C_australica_Contig_13458_1_1 and C_australica_Contig_21665_1_1 and C_australica_Contig_3811_2_1 and C_australica_Contig_16234_1_1 and C_australica_Contig_15472_1_1) or (C_australica_Contig_4887_1_1) or (C_australica_Contig_3811_2_1) or (C_australica_Contig_15108_2_1) or (C_australica_Contig_4861_1_1) or (C_australica_Contig_13458_1_1)
Subsystem: L-leucine degradation V (oxidative Stickland reaction)

1. L-Leucine:2-oxoglutarate aminotransferase
   L-leucine + 2-oxoglutarate <=> L-glutamate + 4-methyl-2-oxopentanoate  (cytosol)
   Genes: (C_australica_Contig_53_15_1) or (C_australica_Contig_410_7_6) or (C_australica_Contig_16234_1_1) or (C_australica_Contig_15108_2_1 and C_australica_Contig_13458_1_1 and C_australica_Contig_21665_1_1 and C_australica_Contig_3811_2_1 and C_australica_Contig_16234_1_1 and C_australica_Contig_15472_1_1) or (C_australica_Contig_4887_1_1) or (C_australica_Contig_3811_2_1) or (C_australica_Contig_15108_2_1) or (C_australica_Contig_4861_1_1) or (C_australica_Contig_13458_1_1)
Subsystem: odd iso-branched-chain fatty acid biosynthesis

1. L-Leucine:2-oxoglutarate aminotransferase
   L-leucine + 2-oxoglutarate <=> L-glutamate + 4-methyl-2-oxopentanoate  (cytosol)
   Genes: (C_australica_Contig_53_15_1) or (C_australica_Contig_410_7_6) or (C_australica_Contig_16234_1_1) or (C_australica_Contig_15108_2_1 and C_australica_Contig_13458_1_1 and C_australica_Contig_21665_1_1 and C_australica_Contig_3811_2_1 and C_australica_Contig_16234_1_1 and C_australica_Contig_15472_1_1) or (C_australica_Contig_4887_1_1) or (C_australica_Contig_3811_2_1) or (C_australica_Contig_15108_2_1) or (C_australica_Contig_4861_1_1) or (C_australica_Contig_13458_1_1)
Subsystem: L-leucine degradation III

1. L-Leucine:2-oxoglutarate aminotransferase
   L-leucine + 2-oxoglutarate <=> L-glutamate + 4-methyl-2-oxopentanoate  (cytosol)
   Genes: (C_australica_Contig_53_15_1) or (C_australica_Contig_410_7_6) or (C_australica_Contig_16234_1_1) or (C_australica_Contig_15108_2_1 and C_australica_Contig_13458_1_1 and C_australica_Contig_21665_1_1 and C_australica_Contig_3811_2_1 and C_australica_Contig_16234_1_1 and C_australica_Contig_15472_1_1) or (C_australica_Contig_4887_1_1) or (C_australica_Contig_3811_2_1) or (C_australica_Contig_15108_2_1) or (C_australica_Contig_4861_1_1) or (C_australica_Contig_13458_1_1)
2. RXN-16246
   4-methylpentanoyl-CoA + (R)-2-hydroxy-4-methylpentanoate => (R)-2-hydroxy-4-methylpentanoyl-CoA + 4-methylpentanoate  (cytosol)
   Genes: C_australica_Contig_4994_1_1
Subsystem: L-leucine degradation IV (Stickland reaction)

1. L-Valine:2-oxoglutarate aminotransferase
   L-valine + 2-oxoglutarate <=> L-glutamate + 3-methyl-2-oxobutanoate  (cytosol)
   Genes: (C_australica_Contig_410_7_6) or (C_australica_Contig_53_15_1) or (C_australica_Contig_15108_2_1 and C_australica_Contig_13458_1_1 and C_australica_Contig_21665_1_1 and C_australica_Contig_3811_2_1 and C_australica_Contig_16234_1_1 and C_australica_Contig_15472_1_1) or (C_australica_Contig_4887_1_1) or (C_australica_Contig_3811_2_1) or (C_australica_Contig_15108_2_1) or (C_australica_Contig_16234_1_1) or (C_australica_Contig_4861_1_1) or (C_australica_Contig_13458_1_1)
Subsystem: L-alanine biosynthesis I

1. L-Valine:2-oxoglutarate aminotransferase
   L-valine + 2-oxoglutarate <=> L-glutamate + 3-methyl-2-oxobutanoate  (cytosol)
   Genes: (C_australica_Contig_410_7_6) or (C_australica_Contig_53_15_1) or (C_australica_Contig_15108_2_1 and C_australica_Contig_13458_1_1 and C_australica_Contig_21665_1_1 and C_australica_Contig_3811_2_1 and C_australica_Contig_16234_1_1 and C_australica_Contig_15472_1_1) or (C_australica_Contig_4887_1_1) or (C_australica_Contig_3811_2_1) or (C_australica_Contig_15108_2_1) or (C_australica_Contig_16234_1_1) or (C_australica_Contig_4861_1_1) or (C_australica_Contig_13458_1_1)
Subsystem: L-valine degradation II

1. L-Valine:2-oxoglutarate aminotransferase
   L-valine + 2-oxoglutarate <=> L-glutamate + 3-methyl-2-oxobutanoate  (cytosol)
   Genes: (C_australica_Contig_410_7_6) or (C_australica_Contig_53_15_1) or (C_australica_Contig_15108_2_1 and C_australica_Contig_13458_1_1 and C_australica_Contig_21665_1_1 and C_australica_Contig_3811_2_1 and C_australica_Contig_16234_1_1 and C_australica_Contig_15472_1_1) or (C_australica_Contig_4887_1_1) or (C_australica_Contig_3811_2_1) or (C_australica_Contig_15108_2_1) or (C_australica_Contig_16234_1_1) or (C_australica_Contig_4861_1_1) or (C_australica_Contig_13458_1_1)
Subsystem: L-valine degradation III (oxidative Stickland reaction)

1. L-Valine:2-oxoglutarate aminotransferase
   L-valine + 2-oxoglutarate <=> L-glutamate + 3-methyl-2-oxobutanoate  (cytosol)
   Genes: (C_australica_Contig_410_7_6) or (C_australica_Contig_53_15_1) or (C_australica_Contig_15108_2_1 and C_australica_Contig_13458_1_1 and C_australica_Contig_21665_1_1 and C_australica_Contig_3811_2_1 and C_australica_Contig_16234_1_1 and C_australica_Contig_15472_1_1) or (C_australica_Contig_4887_1_1) or (C_australica_Contig_3811_2_1) or (C_australica_Contig_15108_2_1) or (C_australica_Contig_16234_1_1) or (C_australica_Contig_4861_1_1) or (C_australica_Contig_13458_1_1)
Subsystem: even iso-branched-chain fatty acid biosynthesis

1. S-Adenosyl-L-methionine:caffeoyl-CoA 3-O-methyltransferase
   S-adenosyl-L-methionine + (E)-caffeoyl-CoA => H+ + feruloyl-CoA + S-adenosyl-L-homocysteine  (cytosol)
   Genes: (C_australica_Contig_19932_1_1) or (C_australica_Contig_17432_1_1)
Subsystem: phenylpropanoids methylation (ice plant)

1. S-Adenosyl-L-methionine:caffeoyl-CoA 3-O-methyltransferase
   S-adenosyl-L-methionine + (E)-caffeoyl-CoA => H+ + feruloyl-CoA + S-adenosyl-L-homocysteine  (cytosol)
   Genes: (C_australica_Contig_19932_1_1) or (C_australica_Contig_17432_1_1)
Subsystem: scopoletin biosynthesis

1. S-Adenosyl-L-methionine:caffeoyl-CoA 3-O-methyltransferase
   S-adenosyl-L-methionine + (E)-caffeoyl-CoA => H+ + feruloyl-CoA + S-adenosyl-L-homocysteine  (cytosol)
   Genes: (C_australica_Contig_19932_1_1) or (C_australica_Contig_17432_1_1)
Subsystem: chlorogenic acid biosynthesis I

1. S-Adenosyl-L-methionine:caffeoyl-CoA 3-O-methyltransferase
   S-adenosyl-L-methionine + (E)-caffeoyl-CoA => H+ + feruloyl-CoA + S-adenosyl-L-homocysteine  (cytosol)
   Genes: (C_australica_Contig_19932_1_1) or (C_australica_Contig_17432_1_1)
Subsystem: capsaicin biosynthesis

1. 4-Carboxymethylenebut-2-en-4-olide lactonohydrolase
   cis-dienelactone + H2O => 2-maleylacetate + H+  (cytosol)
   Genes: (C_australica_Contig_275_3_2) or (C_australica_Contig_704_5_1) or (C_australica_Contig_1774_4_1) or (C_australica_Contig_2206_2_1) or (C_australica_Contig_4144_2_1) or (C_australica_Contig_17012_1_1 and C_australica_Contig_1774_4_1 and C_australica_Contig_1774_3_1) or (C_australica_Contig_1774_3_1 and C_australica_Contig_1774_4_1) or (C_australica_Contig_3394_1_1)
2. 3-oxoadipate:NAD+ oxidoreductase
   2-maleylacetate + NAD(P)H + H+ => 3-oxoadipate + NAD(P)+  (cytosol)
   Genes: C_australica_Contig_2737_2_1
Subsystem: 4-chlorocatechol degradation

1. 4-Carboxymethylenebut-2-en-4-olide lactonohydrolase
   cis-dienelactone + H2O => 2-maleylacetate + H+  (cytosol)
   Genes: (C_australica_Contig_275_3_2) or (C_australica_Contig_704_5_1) or (C_australica_Contig_1774_4_1) or (C_australica_Contig_2206_2_1) or (C_australica_Contig_4144_2_1) or (C_australica_Contig_17012_1_1 and C_australica_Contig_1774_4_1 and C_australica_Contig_1774_3_1) or (C_australica_Contig_1774_3_1 and C_australica_Contig_1774_4_1) or (C_australica_Contig_3394_1_1)
2. 3-oxoadipate:NAD+ oxidoreductase
   2-maleylacetate + NAD(P)H + H+ => 3-oxoadipate + NAD(P)+  (cytosol)
   Genes: C_australica_Contig_2737_2_1
Subsystem: 3-chlorocatechol degradation II (ortho)

1. Carnitine:NAD+ 3-oxidoreductase
   NAD+ + L-carnitine <=> 3-dehydrocarnitine + NADH + H+  (cytosol)
   Genes: C_australica_Contig_16105_1_1
Subsystem: D-carnitine degradation II

1. L-histidine:beta-alanine ligase (ADP-forming)
   β-alanine + L-histidine + ATP => H+ + carnosine + ADP + phosphate  (cytosol)
   Genes: (C_australica_Contig_15_38_1) or (C_australica_Contig_257_12_2) or (C_australica_Contig_2622_2_1 and C_australica_Contig_10148_1_1 and C_australica_Contig_20963_1_1 and C_australica_Contig_805_14_1 and C_australica_Contig_15_40_1 and C_australica_Contig_2559_3_1 and C_australica_Contig_182_9_1) or (C_australica_Contig_182_9_1) or (C_australica_Contig_805_14_1) or (C_australica_Contig_4542_1_1) or (C_australica_Contig_2622_2_1 and C_australica_Contig_10148_1_1 and C_australica_Contig_20963_1_1 and C_australica_Contig_805_14_1 and C_australica_Contig_15_40_1 and C_australica_Contig_15_38_1 and C_australica_Contig_2559_3_1 and C_australica_Contig_182_9_1) or (C_australica_Contig_2622_2_1 and C_australica_Contig_10148_1_1 and C_australica_Contig_20963_1_1 and C_australica_Contig_15_40_1 and C_australica_Contig_2559_3_1 and C_australica_Contig_182_9_1)
Subsystem: carnosine biosynthesis

1. hydrogen-peroxide:hydrogen-peroxide oxidoreductase
   2 hydrogen peroxide => 2 H2O + dioxygen  (cytosol)
   Genes: (C_australica_Contig_173_32_1) or (C_australica_Contig_935_2_5) or (C_australica_Contig_22_37_2) or (C_australica_Contig_118_13_1) or (C_australica_Contig_14630_1_1) or (C_australica_Contig_2177_3_1) or (C_australica_Contig_5969_1_1)
Subsystem: methanol oxidation to formaldehyde IV

1. hydrogen-peroxide:hydrogen-peroxide oxidoreductase
   2 hydrogen peroxide => 2 H2O + dioxygen  (cytosol)
   Genes: (C_australica_Contig_173_32_1) or (C_australica_Contig_935_2_5) or (C_australica_Contig_22_37_2) or (C_australica_Contig_118_13_1) or (C_australica_Contig_14630_1_1) or (C_australica_Contig_2177_3_1) or (C_australica_Contig_5969_1_1)
2. Superoxide:superoxide oxidoreductase
   2 superoxide + 2 H+ => hydrogen peroxide + dioxygen  (cytosol)
   Genes: (C_australica_Contig_55_28_1) or (C_australica_Contig_3508_1_1) or (C_australica_Contig_16456_1_1) or (C_australica_Contig_287_13_4) or (C_australica_Contig_230_14_1 and C_australica_Contig_16456_1_1) or (C_australica_Contig_288_8_1) or (C_australica_Contig_474_3_2) or (C_australica_Contig_10508_1_1)
Subsystem: superoxide radicals degradation

1. Methylcatechol 2,3-dioxygenase
   3-methylcatechol + dioxygen => (2Z,4E)-2-hydroxy-6-oxohepta-2,4-dienoate + H+  (cytosol)
   Genes: C_australica_Contig_4887_2_1
Subsystem: 2-nitrotoluene degradation

1. Methylcatechol 2,3-dioxygenase
   3-methylcatechol + dioxygen => (2Z,4E)-2-hydroxy-6-oxohepta-2,4-dienoate + H+  (cytosol)
   Genes: C_australica_Contig_4887_2_1
Subsystem: toluene degradation to 2-hydroxypentadienoate (via toluene-cis-diol)

1. Methylcatechol 2,3-dioxygenase
   3-methylcatechol + dioxygen => (2Z,4E)-2-hydroxy-6-oxohepta-2,4-dienoate + H+  (cytosol)
   Genes: C_australica_Contig_4887_2_1
Subsystem: toluene degradation to 2-hydroxypentadienoate I (via o-cresol)

1. Catechol:oxygen 2,3-oxidoreductase(decyclizing)
   catechol + dioxygen => H+ + (2Z,4E)-2-hydroxy-6-oxohexa-2,4-dienoate  (cytosol)
   Genes: C_australica_Contig_4887_2_1
Subsystem: catechol degradation to 2-hydroxypentadienoate I

1. ATP:CMP phosphotransferase
   ATP + CMP <=> ADP + CDP  (cytosol)
   Genes: (C_australica_Contig_1329_2_1) or (C_australica_Contig_480_2_1) or (C_australica_Contig_353_20_1) or (C_australica_Contig_260_10_1) or (C_australica_Contig_480_2_1 and C_australica_Contig_353_20_1) or (C_australica_Contig_874_3_1) or (C_australica_Contig_623_5_1) or (C_australica_Contig_6432_1_1 and C_australica_Contig_21824_1_1) or (C_australica_Contig_5479_1_1) or (C_australica_Contig_379_2_1)
2. nucleoside diphosphate kinase
   ATP + CDP => ADP + CTP  (cytosol)
   Genes: (C_australica_Contig_128_12_1) or (C_australica_Contig_900_2_1) or (C_australica_Contig_624_8_1) or (C_australica_Contig_297_5_2) or (C_australica_Contig_874_3_1) or (C_australica_Contig_353_20_1) or (C_australica_Contig_480_2_1) or (C_australica_Contig_981_2_5) or (C_australica_Contig_484_10_3) or (C_australica_Contig_731_5_2) or (C_australica_Contig_95_8_2) or (C_australica_Contig_1388_6_1) or (C_australica_Contig_814_1_4) or (C_australica_Contig_1582_3_1) or (C_australica_Contig_623_5_1) or (C_australica_Contig_1903_2_1) or (C_australica_Contig_1329_2_1) or (C_australica_Contig_416_2_1) or (C_australica_Contig_814_1_4 and C_australica_Contig_128_12_1) or (C_australica_Contig_379_2_1)
Subsystem: CMP phosphorylation

1. CELLULOSE-SYNTHASE-UDP-FORMING-RXN
   UDP-α-D-glucose + cellulose => cellulose + UDP  (cytosol)
   Genes: (C_australica_Contig_465_5_1) or (C_australica_Contig_723_2_1) or (C_australica_Contig_347_5_1) or (C_australica_Contig_465_7_1) or (C_australica_Contig_1041_2_2) or (C_australica_Contig_465_3_1) or (C_australica_Contig_465_4_2)
Subsystem: cellulose biosynthesis

1. Choline sulfate sulfohydrolase
   H2O + choline sulfate => H+ + sulfate + choline  (cytosol)
   Genes: (C_australica_Contig_17730_1_1) or (C_australica_Contig_7425_2_1)
Subsystem: choline-O-sulfate degradation

1. 3'-phosphoadenylyl-sulfate:chondroitin 4'-sulfotransferase
   chondroitin-[core protein] + 3'-phosphoadenylyl-sulfate => a [chondroitin-sulfate] containing 4-O-sulfo-N-acetylgalactosamine + adenosine 3',5'-bisphosphate + H+  (cytosol)
   Genes: C_australica_Contig_1986_3_2 and C_australica_Contig_1935_3_1 and C_australica_Contig_479_14_1 and C_australica_Contig_625_13_1 and C_australica_Contig_234_21_1
2. N-acetylgalactosamine 4-sulfate 6-O-sulfotransferase
   a [chondroitin-sulfate] containing 4-O-sulfo-N-acetylgalactosamine + 3'-phosphoadenylyl-sulfate => a [chondroitin-sulfate] containing 4,6-di-O-sulfo-N-acetyl-D-galactosamine + adenosine 3',5'-bisphosphate + H+  (cytosol)
   Genes: C_australica_Contig_1986_3_2 and C_australica_Contig_1935_3_1 and C_australica_Contig_479_14_1 and C_australica_Contig_625_13_1 and C_australica_Contig_234_21_1
Subsystem: chondroitin sulfate biosynthesis

1. Chorismate pyruvatemutase
   chorismate <=> prephenate  (cytosol)
   Genes: (C_australica_Contig_133_19_12) or (C_australica_Contig_2285_3_1) or (C_australica_Contig_20965_1_1)
Subsystem: salinosporamide A biosynthesis

1. (3S)-citryl-CoA oxaloacetate-lyase
   a citryl-holo [citrate lyase acyl-carrier protein] => oxaloacetate + an acetyl-holo [citrate lyase acyl-carrier protein] + H+  (cytosol)
   Genes: C_australica_Contig_15722_1_1 and C_australica_Contig_18904_1_1 and C_australica_Contig_11690_1_1
2. acetyl-ACP:citrate ACP transferase
   citrate + H+ + an acetyl-holo [citrate lyase acyl-carrier protein] => a citryl-holo [citrate lyase acyl-carrier protein] + acetate  (cytosol)
   Genes: (C_australica_Contig_12553_1_1) or (C_australica_Contig_3791_2_1)
Subsystem: citrate degradation

1. ATP:creatine N-phosphotransferase
   creatine + ATP <=> H+ + Nω-phosphocreatine + ADP  (cytosol)
   Genes: (C_australica_Contig_430_4_1) or (C_australica_Contig_48_17_1) or (C_australica_Contig_433_11_1)
Subsystem: creatine-phosphate biosynthesis

1. (S)-2,3-Epoxysqualene mutase (cyclizing, cycloartenol-forming)
   (3S)-2,3-epoxy-2,3-dihydrosqualene => cycloartenol  (cytosol)
   Genes: C_australica_Contig_574_5_4
Subsystem: PWY-8028

1. (S)-2,3-Epoxysqualene mutase (cyclizing, cycloartenol-forming)
   (3S)-2,3-epoxy-2,3-dihydrosqualene => cycloartenol  (cytosol)
   Genes: C_australica_Contig_574_5_4
Subsystem: mangrove triterpenoid biosynthesis

1. Cyclohexanone,NADPH:oxygen oxidoreductase (6-hydroxylating
   cyclohexanone + NADPH + H+ + dioxygen => ε-caprolactone + NADP+ + H2O  (cytosol)
   Genes: (C_australica_Contig_10266_1_1) or (C_australica_Contig_7642_1_1)
Subsystem: cyclohexanol degradation

1. cyclodextrinase
   H2O + a cyclodextrin => a maltodextrin  (cytosol)
   Genes: C_australica_Contig_10175_1_1 and C_australica_Contig_18567_1_1
2. phosphoglucomutase
   α-D-glucopyranose 1-phosphate <=> D-glucopyranose 6-phosphate  (cytosol)
   Genes: (C_australica_Contig_94_14_3) or (C_australica_Contig_99_15_1) or (C_australica_Contig_1388_4_1) or (C_australica_Contig_560_6_1) or (C_australica_Contig_613_4_3) or (C_australica_Contig_13521_1_1) or (C_australica_Contig_6329_1_1) or (C_australica_Contig_94_14_3 and C_australica_Contig_6355_1_1) or (C_australica_Contig_1690_2_1) or (C_australica_Contig_15745_1_1) or (C_australica_Contig_17626_1_1)
Subsystem: starch degradation III

1. cyclodextrinase
   H2O + a cyclodextrin => a maltodextrin  (cytosol)
   Genes: C_australica_Contig_10175_1_1 and C_australica_Contig_18567_1_1
Subsystem: starch degradation IV

1. CYSTATHIONINE-BETA-SYNTHASE-RXN
   L-serine + L-homocysteine <=> L-cystathionine + H2O  (cytosol)
   Genes: (C_australica_Contig_52_17_2) or (C_australica_Contig_139_13_5) or (C_australica_Contig_19382_1_1)
2. CYSTAGLY-RXN
   L-cystathionine + H2O => L-cysteine + 2-oxobutanoate + ammonium  (cytosol)
   Genes: (C_australica_Contig_163_17_3) or (C_australica_Contig_18_16_2) or (C_australica_Contig_760_5_4) or (C_australica_Contig_1235_3_6) or (C_australica_Contig_3091_2_1) or (C_australica_Contig_4755_1_1) or (C_australica_Contig_19802_1_1) or (C_australica_Contig_2837_1_1)
Subsystem: L-cysteine biosynthesis III (from L-homocysteine)

1. L-Cysteine:oxygen oxidoreductase
   dioxygen + L-cysteine => H+ + 3-sulfino-L-alanine  (cytosol)
   Genes: (C_australica_Contig_133_17_1) or (C_australica_Contig_1176_5_1)
Subsystem: L-cysteine degradation I

1. Cytosine aminohydrolase
   cytosine + H2O + H+ => uracil + ammonium  (cytosol)
   Genes: (C_australica_Contig_9221_1_1) or (C_australica_Contig_3805_1_1)
Subsystem: pyrimidine nucleobases salvage II

1. Cytosine aminohydrolase
   cytosine + H2O + H+ => uracil + ammonium  (cytosol)
   Genes: (C_australica_Contig_9221_1_1) or (C_australica_Contig_3805_1_1)
Subsystem: pyrimidine ribonucleosides salvage III

1. Cytidine aminohydrolase
   H+ + H2O + cytidine => uridine + ammonium  (cytosol)
   Genes: (C_australica_Contig_8956_1_1) or (C_australica_Contig_1421_1_1) or (C_australica_Contig_158_6_1) or (C_australica_Contig_1239_2_1) or (C_australica_Contig_16510_2_1) or (C_australica_Contig_90_20_1)
2. Uridine:orthophosphate ribosyltransferase
   phosphate + uridine <=> α-D-ribose-1-phosphate + uracil  (cytosol)
   Genes: (C_australica_Contig_78_19_6) or (C_australica_Contig_8459_1_1)
Subsystem: pyrimidine ribonucleosides degradation

1. Cytidine aminohydrolase
   H+ + H2O + cytidine => uridine + ammonium  (cytosol)
   Genes: (C_australica_Contig_8956_1_1) or (C_australica_Contig_1421_1_1) or (C_australica_Contig_158_6_1) or (C_australica_Contig_1239_2_1) or (C_australica_Contig_16510_2_1) or (C_australica_Contig_90_20_1)
Subsystem: pyrimidine ribonucleosides salvage II

1. CYTOCHROME-C-OXIDASE-RXN
   8 H+ [cytosol] + dioxygen [cytosol] + 4 a reduced c-type cytochrome [extracellular] => 4 H+ [extracellular] + 2 H2O [cytosol] + 4 an oxidized c-type cytochrome [extracellular]
   Genes: (C_australica_Contig_9204_1_1) or (C_australica_Contig_651_6_1) or (C_australica_Contig_448_4_2) or (C_australica_Contig_10483_1_1 and C_australica_Contig_13633_1_1) or (C_australica_Contig_20731_1_1) or (C_australica_Contig_7638_1_1) or (C_australica_Contig_17312_1_1 and C_australica_Contig_2626_2_1) or (C_australica_Contig_5705_1_1) or (C_australica_Contig_4981_1_1) or (C_australica_Contig_13633_1_1) or (C_australica_Contig_1737_3_1) or (C_australica_Contig_8564_1_1) or (C_australica_Contig_6862_1_1) or (C_australica_Contig_4055_1_1) or (C_australica_Contig_21841_2_1)
2. arsenate reductase (cytochrome c)
   2 an oxidized c-type cytochrome [extracellular] + arsenous acid [cytosol] + H2O [cytosol] => 2 a reduced c-type cytochrome [extracellular] + 4 H+ [cytosol] + arsenate [cytosol]
   Genes: C_australica_Contig_4631_1_1
Subsystem: arsenite oxidation I (respiratory)

1. D-lactate dehydrogenase (cytochrome)
   (R)-lactate + 2 an oxidized c-type cytochrome => pyruvate + 2 a reduced c-type cytochrome + 2 H+  (cytosol)
   Genes: (C_australica_Contig_729_1_1 and C_australica_Contig_7033_1_1 and C_australica_Contig_12931_1_1 and C_australica_Contig_15864_1_1) or (C_australica_Contig_10781_1_1) or (C_australica_Contig_729_1_1) or (C_australica_Contig_1520_3_3) or (C_australica_Contig_7033_1_1 and C_australica_Contig_15864_1_1 and C_australica_Contig_10781_1_1 and C_australica_Contig_729_1_1 and C_australica_Contig_12931_1_1) or (C_australica_Contig_33_13_1) or (C_australica_Contig_180_4_1) or (C_australica_Contig_1520_3_3 and C_australica_Contig_445_5_2 and C_australica_Contig_5963_1_1) or (C_australica_Contig_1134_1_1) or (C_australica_Contig_15_25_1)
Subsystem: methylglyoxal degradation VI

1. D-deoxyribose 1,5-phosphomutase
   2-deoxy-α-D-ribose 1-phosphate <=> 2-deoxy-D-ribose 5-phosphate  (cytosol)
   Genes: (C_australica_Contig_3108_1_1) or (C_australica_Contig_17626_1_1)
2. 2-deoxy-D-ribose-5-phosphate acetaldehyde-lyase
   2-deoxy-D-ribose 5-phosphate <=> D-glyceraldehyde 3-phosphate + acetaldehyde  (cytosol)
   Genes: C_australica_Contig_9847_1_1 and C_australica_Contig_5048_1_1
Subsystem: 2'-deoxy-alpha-D-ribose 1-phosphate degradation

1. D-ribulokinase
   D-ribulose + ATP => H+ + ADP + D-ribulose 5-phosphate  (cytosol)
   Genes: (C_australica_Contig_564_4_14) or (C_australica_Contig_17192_1_1)
Subsystem: ribitol degradation

1. D-ribulokinase
   D-ribulose + ATP => H+ + ADP + D-ribulose 5-phosphate  (cytosol)
   Genes: (C_australica_Contig_564_4_14) or (C_australica_Contig_17192_1_1)
Subsystem: D-arabinose degradation II

1. Xylitol:NAD+ 2-oxidoreductase (D-xylulose-forming)
   xylitol + NAD+ <=> D-xylulose + NADH + H+  (cytosol)
   Genes: C_australica_Contig_739_7_2
2. ATP:D-xylulose 5-phosphotransferase
   D-xylulose + ATP => H+ + D-xylulose 5-phosphate + ADP  (cytosol)
   Genes: (C_australica_Contig_74_28_7) or (C_australica_Contig_18555_1_1) or (C_australica_Contig_1228_3_1 and C_australica_Contig_7726_1_1) or (C_australica_Contig_17192_1_1)
Subsystem: xylitol degradation

1. S-Adenosyl-L-methionine:8-amino-7-oxononanoate aminotransferase
   S-adenosyl-L-methionine + (8S)-8-amino-7-oxononanoate <=> S-adenosyl-4-methylsulfanyl-2-oxobutanoate + (7R,8S)-diaminononanoate  (cytosol)
   Genes: (C_australica_Contig_2258_1_1) or (C_australica_Contig_1016_7_1) or (C_australica_Contig_651_1_16) or (C_australica_Contig_13576_1_1 and C_australica_Contig_13911_1_1 and C_australica_Contig_14983_1_1) or (C_australica_Contig_193_16_3) or (C_australica_Contig_7164_1_1)
2. 7,8-Diaminononanoate:carbon-dioxide cyclo-ligase
   (7R,8S)-diaminononanoate + CO2 + ATP => dethiobiotin + phosphate + ADP + 3 H+  (cytosol)
   Genes: (C_australica_Contig_2258_1_1) or (C_australica_Contig_651_1_16) or (C_australica_Contig_193_16_3) or (C_australica_Contig_1016_7_1) or (C_australica_Contig_13576_1_1 and C_australica_Contig_13911_1_1 and C_australica_Contig_14983_1_1)
Subsystem: biotin biosynthesis from 8-amino-7-oxononanoate I

1. D-Arabinose-5-phosphate ketol-isomerase
   aldehydo-D-arabinose 5-phosphate <=> D-ribulose 5-phosphate  (cytosol)
   Genes: C_australica_Contig_15274_1_1 and C_australica_Contig_13605_1_1
2. 2-Dehydro-3-deoxy-D-octonate-8-phosphate
   D-arabinofuranose 5-phosphate + H2O + phosphoenolpyruvate => 3-deoxy-D-manno-octulosonate 8-phosphate + phosphate  (cytosol)
   Genes: C_australica_Contig_4711_1_1
Subsystem: CMP-8-amino-3,8-dideoxy-D-manno-octulosonate biosynthesis

1. DARABALDOL-RXN
   D-ribulose 1-phosphate => glycolaldehyde + glycerone phosphate  (cytosol)
   Genes: C_australica_Contig_14949_1_1
Subsystem: D-arabinose degradation I

1. 2-Dehydro-3-deoxy-D-galactonate-6-phosphate
   2-dehydro-3-deoxy-D-galactonate 6-phosphate <=> D-glyceraldehyde 3-phosphate + pyruvate  (cytosol)
   Genes: C_australica_Contig_6837_1_1
Subsystem: L-glucose degradation

1. 2-Dehydro-3-deoxy-D-galactonate-6-phosphate
   2-dehydro-3-deoxy-D-galactonate 6-phosphate <=> D-glyceraldehyde 3-phosphate + pyruvate  (cytosol)
   Genes: C_australica_Contig_6837_1_1
2. D-Galactonate hydro-lyase
   D-galactonate => 2-dehydro-3-deoxy-D-galactonate + H2O  (cytosol)
   Genes: (C_australica_Contig_18126_1_1 and C_australica_Contig_3842_2_1) or (C_australica_Contig_83_10_1)
Subsystem: D-galactonate degradation

1. D-mannonate hydro-lyase
   D-mannonate => H2O + 2-dehydro-3-deoxy-D-gluconate  (cytosol)
   Genes: C_australica_Contig_3842_2_1
2. ATP:2-dehydro-3-deoxy-D-gluconate 6-phosphotransferase
   2-dehydro-3-deoxy-D-gluconate + ATP => H+ + 2-dehydro-3-deoxy-D-gluconate 6-phosphate + ADP  (cytosol)
   Genes: (C_australica_Contig_2506_3_1) or (C_australica_Contig_4698_1_1)
Subsystem: D-fructuronate degradation

1. deoxyhypusine dioxygenase
   an [eIF5A-precursor]-deoxyhypusine + dioxygen + a reduced two electron carrier => an [eIF5A]-hypusine + H2O + an oxidized electron carrier  (cytosol)
   Genes: (C_australica_Contig_11_2_1) or (C_australica_Contig_494_3_1)
Subsystem: hypusine biosynthesis

1. 2-deoxy-D-ribose-5-phosphate acetaldehyde-lyase
   2-deoxy-D-ribose 5-phosphate <=> D-glyceraldehyde 3-phosphate + acetaldehyde  (cytosol)
   Genes: C_australica_Contig_9847_1_1 and C_australica_Contig_5048_1_1
Subsystem: 2-deoxy-D-ribose degradation I

1. 7,8-Diaminononanoate:carbon-dioxide cyclo-ligase
   (7R,8S)-diaminononanoate + CO2 + ATP => dethiobiotin + phosphate + ADP + 3 H+  (cytosol)
   Genes: (C_australica_Contig_2258_1_1) or (C_australica_Contig_651_1_16) or (C_australica_Contig_193_16_3) or (C_australica_Contig_1016_7_1) or (C_australica_Contig_13576_1_1 and C_australica_Contig_13911_1_1 and C_australica_Contig_14983_1_1)
Subsystem: biotin biosynthesis from 8-amino-7-oxononanoate II